UMP biosynthesis via salvage pathway in Caldisericum exile AZM16c01

Class: Pyrimidine metabolism. Proteins placed by automatic annotation (unreviewed entries).

Sub-pathway: UMP from uracil
Step 1 of 1: uracil phosphoribosyltransferase (EC 2.4.2.9). Genes: upp (CSE_07520, A0A7U6GEF9)
  UMP + diphosphate = 5-phospho-alpha-D-ribose 1-diphosphate + uracil [RHEA:13017]

Sub-pathway: UMP from uridine
Step 1 of 1: uridine/cytidine kinase (EC 2.7.1.48). Genes: udk (CSE_12580, A0A7U6GFE1)
  uridine + ATP = UMP + ADP + H(+) [RHEA:16825]
  cytidine + ATP = CMP + ADP + H(+) [RHEA:24674]
